# Pentose phosphate pathway - Candidatus Methanomassiliicoccus intestinalis Issoire-Mx1
KEGG pathway mer00030
Organism: Candidatus Methanomassiliicoccus intestinalis Issoire-Mx1 (Prokaryotes > Archaea > Thermoplasmatota > Methanomassiliicoccus)
The steps and any description are KEGG's general ones. This genome's genes are matched to them by orthology.
Class: Metabolism > Carbohydrate metabolism

## Pentose phosphate pathway, non-oxidative phase, fructose-6P => ribose-5P (module M00007, complete in this genome)
Step 1: D-Fructose 6-phosphate + D-Glyceraldehyde 3-phosphate <=> D-Erythrose 4-phosphate + D-Xylulose 5-phosphate (R01067, EC 2.2.1.1). Catalysed by transketolase: MMINT_17770, MMINT_17780.
Step 2: D-Erythrose 4-phosphate + D-Fructose 6-phosphate <=> Sedoheptulose 7-phosphate + D-Glyceraldehyde 3-phosphate. Sedoheptulose 7-phosphate + D-Glyceraldehyde 3-phosphate <=> D-Erythrose 4-phosphate + D-Fructose 6-phosphate (R08575, EC 2.2.1.2). Catalysed by transaldolase: MMINT_17760.
Step 3: Sedoheptulose 7-phosphate + D-Glyceraldehyde 3-phosphate <=> D-Ribose 5-phosphate + D-Xylulose 5-phosphate (R01641, EC 2.2.1.1). Catalysed by transketolase: MMINT_17770, MMINT_17780.
Step 4: D-Xylulose 5-phosphate <=> D-Ribulose 5-phosphate. D-Ribulose 5-phosphate <=> D-Xylulose 5-phosphate (R01529, EC 5.1.3.1). Catalysed by ribulose-phosphate 3-epimerase: MMINT_07420.
Step 5: D-Ribulose 5-phosphate <=> D-Ribose 5-phosphate. D-Ribose 5-phosphate <=> D-Ribulose 5-phosphate (R01056, EC 5.3.1.6). Catalysed by ribose 5-phosphate isomerase A: MMINT_05570.

## Pentose phosphate pathway, archaea, fructose-6P => ribose-5P (module M00580, complete in this genome)
Step 1: D-Fructose 6-phosphate <=> D-arabino-Hex-3-ulose 6-phosphate. D-arabino-Hex-3-ulose 6-phosphate <=> D-Fructose 6-phosphate (R05339, EC 5.3.1.27). Catalysed by 6-phospho-3-hexuloisomerase: MMINT_16580; 3-hexulose-6-phosphate synthase / 6-phospho-3-hexuloisomerase: MMINT_19420.
Step 2: D-arabino-Hex-3-ulose 6-phosphate <=> D-Ribulose 5-phosphate. D-Ribulose 5-phosphate + Formaldehyde <=> D-arabino-Hex-3-ulose 6-phosphate (R05338, EC 4.1.2.43). Catalysed by 3-hexulose-6-phosphate synthase / 6-phospho-3-hexuloisomerase: MMINT_19420.
Step 3: D-Ribulose 5-phosphate <=> D-Ribose 5-phosphate. Reaction R01056 (MMINT_05570), as in step 5 of module M00007.

## Pentose phosphate pathway (Pentose phosphate cycle) (module M00004, partly present)
Step 1: beta-D-Glucose 6-phosphate => D-Glucono-1,5-lactone 6-phosphate. Reaction R02736 or R10907. No gene is listed for this step.
Step 2: D-Glucono-1,5-lactone 6-phosphate => 6-Phospho-D-gluconate. Reaction R02035. No gene is listed for this step.
Step 3: 6-Phospho-D-gluconate => D-Ribulose 5-phosphate. Reaction R01528 or R10221. No gene is listed for this step.
Step 4: D-Ribulose 5-phosphate <=> D-Xylulose 5-phosphate. Reaction R01529 (MMINT_07420), as in step 4 of module M00007.
Step 5: From the product of step 3: D-Ribulose 5-phosphate <=> D-Ribose 5-phosphate. Reaction R01056 (MMINT_05570), as in step 5 of module M00007.
Step 6: D-Ribose 5-phosphate + D-Xylulose 5-phosphate <=> Sedoheptulose 7-phosphate + D-Glyceraldehyde 3-phosphate. Reaction R01641 (MMINT_17770, MMINT_17780), as in step 3 of module M00007.
Step 7: Sedoheptulose 7-phosphate + D-Glyceraldehyde 3-phosphate <=> D-Erythrose 4-phosphate + D-Fructose 6-phosphate. Reaction R08575 (MMINT_17760), as in step 2 of module M00007.
Step 8: D-Erythrose 4-phosphate + D-Xylulose 5-phosphate <=> D-Fructose 6-phosphate + D-Glyceraldehyde 3-phosphate. Reaction R01067 (MMINT_17770, MMINT_17780), as in step 1 of module M00007.
Step 9: D-Fructose 6-phosphate <=> alpha-D-Glucose 6-phosphate. alpha-D-Glucose 6-phosphate <=> D-Fructose 6-phosphate (R13199, EC 5.3.1.9). Catalysed by glucose/mannose-6-phosphate isomerase: MMINT_07950.
Step 10: alpha-D-Glucose 6-phosphate <=> beta-D-Glucose 6-phosphate (R02739, EC 5.3.1.9). Catalysed by glucose/mannose-6-phosphate isomerase: MMINT_07950.

## Further reactions
D-Fructose 1,6-bisphosphate <=> D-Glyceraldehyde 3-phosphate. D-Fructose 1,6-bisphosphate <=> Glycerone phosphate + D-Glyceraldehyde 3-phosphate (R01068, EC 4.1.2.13). Catalysed by fructose 1,6-bisphosphate aldolase/phosphatase: MMINT_11890; fructose-bisphosphate aldolase / 2-amino-3,7-dideoxy-D-threo-hept-6-ulosonate synthase: MMINT_14400.
D-Ribose 5-phosphate <=> 5-Phospho-alpha-D-ribose 1-diphosphate. ATP + D-Ribose 5-phosphate <=> AMP + 5-Phospho-alpha-D-ribose 1-diphosphate (R01049, EC 2.7.6.1). Catalysed by ribose-phosphate pyrophosphokinase: MMINT_18540.
D-Fructose 1,6-bisphosphate => D-Fructose 6-phosphate. D-Fructose 1,6-bisphosphate + H2O <=> D-Fructose 6-phosphate + Orthophosphate (R00762, EC 3.1.3.11). Catalysed by fructose 1,6-bisphosphate aldolase/phosphatase: MMINT_11890.
alpha-D-Glucose 6-phosphate <=> beta-D-Fructose 6-phosphate (R02740, EC 5.3.1.9). Catalysed by glucose/mannose-6-phosphate isomerase: MMINT_07950.
alpha-D-Ribose 1-phosphate <=> D-Ribose 5-phosphate (R01057, EC 5.4.2.2). Catalysed by phosphomannomutase / phosphoglucomutase: MMINT_16490.
D-Ribose 1,5-bisphosphate <=> D-Ribulose 1,5-bisphosphate (R10555, EC 5.3.1.29). Catalysed by ribose 1,5-bisphosphate isomerase: MMINT_17710, MMINT_06510.

## Modules complete in this genome
PRPP biosynthesis, ribose-5P => PRPP (M00005)
Pentose phosphate pathway, non-oxidative phase, fructose-6P => ribose-5P (M00007)
Pentose phosphate pathway, archaea, fructose-6P => ribose-5P (M00580)
Pentose bisphosphate pathway (nucleoside degradation), archaea, nucleoside/NMP => 3-PGA/glycerone phosphate (M00968)
